Organism: Protaetiibacter larvae. Proteins placed by automatic annotation (unreviewed entries).

Sub-pathway: UDP-N-acetyl-alpha-D-glucosamine from N-acetyl-alpha-D-glucosamine 1-phosphate
Step 1 of 1: UDP-N-acetylglucosamine diphosphorylase (EC 2.7.7.23); glucosamine-1-phosphate N-acetyltransferase (EC 2.3.1.157). Genes: glmU (FLP23_05580, A0A5C1Y6V2)
  N-acetyl-alpha-D-glucosamine 1-phosphate + UTP + H(+) = UDP-N-acetyl-alpha-D-glucosamine + diphosphate [RHEA:13509]
  alpha-D-glucosamine 1-phosphate + acetyl-CoA = N-acetyl-alpha-D-glucosamine 1-phosphate + CoA + H(+) [RHEA:13725]

Pathway: UDP-N-acetyl-alpha-D-glucosamine biosynthesis (nucleotide-sugar biosynthesis) in Protaetiibacter larvae.
